A KEGG organism pathway
Organism: Intestinibacter bartlettii (Prokaryotes > Bacteria > Clostridia > Intestinibacter)
Derived from the reference map by orthology, which does not show that the pathway is active here.
Only part of this genome's gene assignments is listed here.

Reactions
- Propanoyl phosphate <=> Propanoyl-CoA. Propanoyl-CoA + Orthophosphate <=> Propanoyl phosphate + CoA (R00921, EC 2.3.1.8). Catalysed by putative phosphotransacetylase: NQ514_10955.
- 2-Oxobutanoate <=> Propanoyl-CoA. 2-Oxobutanoate + CoA <=> Propanoyl-CoA + Formate (R06987, EC 2.3.1.54). Catalysed by formate C-acetyltransferase: pflB (NQ514_12970).
- Enzyme N6-(dihydrolipoyl)lysine => Enzyme N6-(lipoyl)lysine. Enzyme N6-(dihydrolipoyl)lysine + NAD+ <=> Enzyme N6-(lipoyl)lysine + NADH + H+ (R07618, EC 1.8.1.4). Catalysed by dihydrolipoyl dehydrogenase: lpdA (NQ514_13110).
- Propanoate <=> Propanoyl phosphate. ATP + Propanoate <=> ADP + Propanoyl phosphate (R01353, EC 2.7.2.1). Catalysed by acetate kinase: NQ514_06235.
- beta-Alanine <=> 3-Oxopropanoate. beta-Alanine + 2-Oxoglutarate <=> 3-Oxopropanoate + L-Glutamate (R00908, EC 2.6.1.19). Catalysed by 4-aminobutyrate aminotransferase: NQ514_06935.
- Acetyl-CoA => Malonyl-CoA. ATP + Acetyl-CoA + HCO3- <=> ADP + Orthophosphate + Malonyl-CoA (R00742, EC 6.4.1.2). Catalysed by acetyl-CoA carboxylase, biotin carboxylase subunit: NQ514_04795; acetyl-CoA carboxylase carboxyl transferase subunit alpha: NQ514_04805; acetyl-CoA carboxylase carboxyl transferase subunit beta: accD (NQ514_04800); acetyl-CoA carboxylase biotin carboxyl carrier protein: accB (NQ514_04785).
- 2-Hydroxybutanoic acid <=> 2-Oxobutanoate. 2-Hydroxybutanoic acid + NAD+ <=> 2-Oxobutanoate + NADH + H+ (R01000, EC 1.1.1.27). Catalysed by L-lactate dehydrogenase: NQ514_07580.
- Glycerone phosphate => Methylglyoxal. Glycerone phosphate <=> Methylglyoxal + Orthophosphate (R01016, EC 4.2.3.3). Catalysed by methylglyoxal synthase: mgsA (NQ514_02330).

This pathway is Propanoate metabolism - Intestinibacter bartlettii.
KEGG pathway ibr00640
Class: Metabolism > Carbohydrate metabolism
